Organism: Capsella rubella. Proteins placed by automatic annotation (unreviewed entries).

Sub-pathway: CTP from cytidine
Step 1 of 3: uridine/cytidine kinase (EC 2.7.1.48). Genes: CARUB_v10004696mg (R0F558), CARUB_v10017120mg (R0HFN0)
  uridine + ATP = UMP + ADP + H(+) [RHEA:16825]
  cytidine + ATP = CMP + ADP + H(+) [RHEA:24674]
Step 1 of 3: uridine/cytidine kinase (EC 2.7.1.48). Genes: CARUB_v10004735mg (R0F2G5), CARUB_v10009058mg (R0GWZ0), CARUB_v10017182mg (R0H3Y3)
  cytidine + ATP = CMP + ADP + H(+) [RHEA:24674]
  uridine + ATP = UMP + ADP + H(+) [RHEA:16825]

Pathway: CTP biosynthesis via salvage pathway (pyrimidine metabolism) in Capsella rubella.
